# Lipoic acid metabolism - Ningiella algicola
KEGG pathway nix00785
Organism: Ningiella algicola (Prokaryotes > Bacteria > other Gammaproteobacteria > Ningiella)
The steps and any description are KEGG's general ones. This genome's genes are matched to them by orthology.
Only part of this genome's gene assignments is listed here.
Class: Metabolism > Metabolism of cofactors and vitamins

Glycine cleavage system (module M00621, partly present):
1. Glycine + Lipoylprotein => [Protein]-S8-aminomethyldihydrolipoyllysine + CO2. Reaction R03425.
2. [Protein]-S8-aminomethyldihydrolipoyllysine + Tetrahydrofolate <=> Dihydrolipoylprotein + 5,10-Methylenetetrahydrofolate + Ammonia (R04125, EC 2.1.2.10). Catalysed by glycine cleavage system T protein (aminomethyltransferase): gcvT (PN836_007990).
3. Dihydrolipoylprotein <=> Lipoylprotein. Dihydrolipoylprotein + NAD+ <=> Lipoylprotein + NADH + H+ (R03815, EC 1.8.1.4). Catalysed by dihydrolipoyl dehydrogenase: lpdA (PN836_008120).
4. From the substrate of step 2: Glycine + Tetrahydrofolate => Ammonia + 5,10-Methylenetetrahydrofolate. Glycine + Tetrahydrofolate + NAD+ <=> 5,10-Methylenetetrahydrofolate + Ammonia + CO2 + NADH + H+ (R01221, EC 1.4.1.27). Catalysed by dihydrolipoyl dehydrogenase: lpdA; glycine cleavage system T protein (aminomethyltransferase): gcvT.

Further reactions:
Enzyme N6-(dihydrolipoyl)lysine <=> Enzyme N6-(lipoyl)lysine. Enzyme N6-(dihydrolipoyl)lysine + NAD+ <=> Enzyme N6-(lipoyl)lysine + NADH + H+ (R07618, EC 1.8.1.4). Catalysed by dihydrolipoyl dehydrogenase: lpdA.
